One subsystem of EMBL GEMs Mucilaginibacter lappiensis ATCC BAA 1855, a genome-scale metabolic model of Mucilaginibacter lappiensis ATCC BAA 1855: 5 reactions and 4 genes.
The model file names no subsystems; reactions are grouped by the subsystem or pathway that their identifiers have in BiGG, VMH, KEGG or MetaCyc, so a group may be only a fragment of its pathway.

reaction | equation | compartment | EC | gene rule | PMID
DCMP deaminase | DCMP + H+ + H2O ⇌ DUMP + Ammonium | cytosol | 3.5.4.12 | WP_076374183.1 | -
DCTP deaminase | CTP + H+ + H2O → Ammonium + UTP | cytosol | 3.5.4.13 | WP_076379066.1 | -
ITP:cytidine 5'-phosphotransferase | Cytidine + ITP → CMP + H+ + IDP | cytosol | 2.7.1.48 | WP_076372548.1 | -
Pyruvate kinase(5) | H+ + IDP + Phosphoenolpyruvate → ITP + Pyruvate | cytosol | 2.7.1.40 | WP_076373911.1 | -
Uridine kinase (ITP:Uridine) | ITP + Uridine → H+ + IDP + UMP | cytosol | 2.7.1.48 | WP_076372548.1 | -

Genes: WP_076374183.1, WP_076379066.1, WP_076372548.1, WP_076373911.1

Subsystem: Pyrimidine metabolism